A KEGG organism pathway
Organism: Helicobacter hepaticus (Prokaryotes > Bacteria > Campylobacterota > Helicobacter)
Projected from a reference pathway through KEGG orthologs, so not all of it need apply to this organism.

## Reaction sequence 1
(1) GDP-mannose => GDP-4-dehydro-6-deoxy-D-mannose. GDP-mannose <=> GDP-4-dehydro-6-deoxy-D-mannose + H2O (R00888, EC 4.2.1.47). Catalysed by GDPmannose 4,6-dehydratase: gmd (HH_0172).
(2) GDP-4-dehydro-6-deoxy-D-mannose => GDP-L-fucose. GDP-L-fucose + NADP+ <=> GDP-4-dehydro-6-deoxy-D-mannose + NADPH + H+ (R05692, EC 1.1.1.271). Catalysed by GDP-L-fucose synthase: HH_0173.

## Reaction sequence 2 (genes listed for only part of it)
(1) D-Mannose => D-Mannose 6-phosphate. Reaction R01326. No gene is listed for this step.
(2) D-Mannose 6-phosphate <=> D-Mannose 1-phosphate (R01818, EC 5.4.2.8). Catalysed by phosphomannomutase / phosphoglucomutase: glmM_1 (HH_0613).
(3) D-Mannose 1-phosphate => GDP-mannose. GTP + D-Mannose 1-phosphate <=> Diphosphate + GDP-mannose (R00885, EC 2.7.7.13). Catalysed by mannose-1-phosphate guanylyltransferase: HH_0675.

## Further reactions
  D-Fructose 1,6-bisphosphate => D-Fructose 6-phosphate. D-Fructose 1,6-bisphosphate + H2O <=> D-Fructose 6-phosphate + Orthophosphate (R00762, EC 3.1.3.11). Catalysed by fructose-1,6-bisphosphatase I: fbp (HH_1344).
  D-Fructose 1,6-bisphosphate <=> D-Glyceraldehyde 3-phosphate. D-Fructose 1,6-bisphosphate <=> Glycerone phosphate + D-Glyceraldehyde 3-phosphate (R01068, EC 4.1.2.13). Catalysed by fructose-bisphosphate aldolase, class II: fba (HH_0106).
  D-Glyceraldehyde 3-phosphate <=> Glycerone phosphate (R01015, EC 5.3.1.1). Catalysed by triosephosphate isomerase (TIM): tpi (HH_1315).
  D-Fructose 1-phosphate <=> Glycerone phosphate + D-Glyceraldehyde (R02568, EC 4.1.2.13). Catalysed by fructose-bisphosphate aldolase, class II: fba.
  L-Fuculose 1-phosphate => (S)-Lactaldehyde + Glycerone phosphate. L-Fuculose 1-phosphate <=> Glycerone phosphate + (S)-Lactaldehyde (R02262, EC 4.1.2.17). Catalysed by L-fuculose-phosphate aldolase: HH_0667.
  D-Allose 6-phosphate <=> D-Allulose 6-phosphate (R09030, EC 5.3.1.6). Catalysed by ribose 5-phosphate isomerase B: rpiB (HH_1368).

This pathway is Fructose and mannose metabolism - Helicobacter hepaticus.
KEGG pathway hhe00051
Class: Metabolism > Carbohydrate metabolism

## Modules complete in this genome
  GDP-L-Fuc biosynthesis, GDP-Man => GDP-L-Fuc (M01016)
